# Secondary metabolism > terpenoids > carotenoid biosynthesis > xanthophylls > carotenoid hydroxylase activities > carotenoid beta-ring hydroxylase (LUT5)

Organism: Daucus carota
Source: MapMan bin assignment (PLAZA 5.0)

Genes assigned to this bin (1):
- DCAR_023843

Identifier: 9.1.6.2.1.2
Parent bin: Secondary metabolism > terpenoids > carotenoid biosynthesis > xanthophylls > carotenoid hydroxylase activities
